1-deoxy-D-xylulose 5-phosphate biosynthesis in Pararhizobium antarcticum

Class: Metabolic intermediate biosynthesis. Proteins placed by automatic annotation (unreviewed entries).

Sub-pathway: 1-deoxy-D-xylulose 5-phosphate from D-glyceraldehyde 3-phosphate and pyruvate
Step 1 of 1: 1-deoxy-D-xylulose-5-phosphate synthase (EC 2.2.1.7). Genes: dxs (AX760_01870, A0A657LUK6)
  D-glyceraldehyde 3-phosphate + pyruvate + H(+) = 1-deoxy-D-xylulose 5-phosphate + CO2 [RHEA:12605]
